Thiamine metabolism - Haloarcula taiwanensis
KEGG pathway hta00730
Organism: Haloarcula taiwanensis (Prokaryotes > Archaea > Methanobacteriota > Haloarcula)
Genes are placed on KEGG's reference pathway by orthology. The organism may not use every step.
Class: Metabolism > Metabolism of cofactors and vitamins

## Thiamine biosynthesis, archaea, AIR (+ NAD+) => TMP/TPP (module M00896, complete in this genome)
(1) Glycine + NAD+ => ADP-5-ethyl-4-methylthiazole-2-carboxylate. NAD+ + Glycine + Hydrogen sulfide <=> Nicotinamide + ADP-5-ethyl-4-methylthiazole-2-carboxylate + 3 H2O (R12026, EC 2.4.2.59). Catalysed by sulfide-dependent adenosine diphosphate thiazole synthase: BVU17_11255.
(2) ADP-5-ethyl-4-methylthiazole-2-carboxylate => 2-(2-Carboxy-4-methylthiazol-5-yl)ethyl phosphate. Reaction R10711. No gene is listed for this step.
(3) New starting compound: Aminoimidazole ribotide => 4-Amino-2-methyl-5-(phosphooxymethyl)pyrimidine. Aminoimidazole ribotide + S-Adenosyl-L-methionine <=> 4-Amino-2-methyl-5-(phosphooxymethyl)pyrimidine + 5'-Deoxyadenosine + L-Methionine + Formate + CO (R03472, EC 4.1.99.17). Catalysed by phosphomethylpyrimidine synthase: BVU17_08600.
(4) 4-Amino-2-methyl-5-(phosphooxymethyl)pyrimidine => 4-Amino-5-hydroxymethyl-2-methylpyrimidine diphosphate. ATP + 4-Amino-2-methyl-5-(phosphooxymethyl)pyrimidine <=> ADP + 4-Amino-5-hydroxymethyl-2-methylpyrimidine diphosphate (R04509, EC 2.7.4.7). Catalysed by hydroxymethylpyrimidine kinase / phosphomethylpyrimidine kinase / thiamine-phosphate diphosphorylase: BVU17_14015.
(5) 4-Amino-5-hydroxymethyl-2-methylpyrimidine diphosphate + 2-(2-Carboxy-4-methylthiazol-5-yl)ethyl phosphate => Thiamin monophosphate. 4-Amino-5-hydroxymethyl-2-methylpyrimidine diphosphate + 2-(2-Carboxy-4-methylthiazol-5-yl)ethyl phosphate <=> Thiamin monophosphate + Diphosphate + CO2 (R10712, EC 2.5.1.3). Catalysed by thiamine-phosphate pyrophosphorylase: BVU17_12710; hydroxymethylpyrimidine kinase / phosphomethylpyrimidine kinase / thiamine-phosphate diphosphorylase: BVU17_14015.
(6) Thiamin monophosphate => Thiamin diphosphate. ATP + Thiamin monophosphate <=> ADP + Thiamin diphosphate (R00617, EC 2.7.4.16). Catalysed by thiamine-monophosphate kinase: BVU17_02025.

## Thiamine salvage pathway, HMP/HET => TMP (module M00899, partly present)
(1) 5-(2-Hydroxyethyl)-4-methylthiazole => 4-Methyl-5-(2-phosphooxyethyl)thiazole. Reaction R04448. No gene is listed for this step.
(2) New starting compound: 4-Amino-5-hydroxymethyl-2-methylpyrimidine => 4-Amino-2-methyl-5-(phosphooxymethyl)pyrimidine. ATP + 4-Amino-5-hydroxymethyl-2-methylpyrimidine <=> ADP + 4-Amino-2-methyl-5-(phosphooxymethyl)pyrimidine (R03471, EC 2.7.1.49). Catalysed by hydroxymethylpyrimidine kinase / phosphomethylpyrimidine kinase / thiamine-phosphate diphosphorylase: BVU17_14015.
(3) 4-Amino-2-methyl-5-(phosphooxymethyl)pyrimidine => 4-Amino-5-hydroxymethyl-2-methylpyrimidine diphosphate. Reaction R04509 (BVU17_14015), as in step 4 of module M00896.
(4) 4-Amino-5-hydroxymethyl-2-methylpyrimidine diphosphate + 4-Methyl-5-(2-phosphooxyethyl)thiazole => Thiamin monophosphate. 4-Amino-5-hydroxymethyl-2-methylpyrimidine diphosphate + 4-Methyl-5-(2-phosphooxyethyl)thiazole <=> Diphosphate + Thiamin monophosphate (R03223, EC 2.5.1.3). Catalysed by thiamine-phosphate pyrophosphorylase: BVU17_12710; hydroxymethylpyrimidine kinase / phosphomethylpyrimidine kinase / thiamine-phosphate diphosphorylase: BVU17_14015.

## Further reactions
  Adenylyl-[sulfur-carrier protein] => Thiocarboxy-[sulfur-carrier protein]. [Enzyme]-S-sulfanylcysteine + Adenylyl-[sulfur-carrier protein] + Reduced acceptor <=> AMP + Thiocarboxy-[sulfur-carrier protein] + [Enzyme]-cysteine + Acceptor (R07461, EC 2.8.1.4). Catalysed by tRNA uracil 4-sulfurtransferase: BVU17_08845.
  Thiamin diphosphate => Thiamin triphosphate. Thiamin diphosphate + ADP <=> Thiamin triphosphate + AMP (R11319, EC 2.7.4.3). Catalysed by adenylate kinase: BVU17_02870.
  Thiamine => 4-Amino-5-hydroxymethyl-2-methylpyrimidine + 5-(2-Hydroxyethyl)-4-methylthiazole. Thiamine + H2O <=> 4-Amino-5-hydroxymethyl-2-methylpyrimidine + 5-(2-Hydroxyethyl)-4-methylthiazole + H+ (R02133, EC 3.5.99.2). Catalysed by thiaminase (transcriptional activator TenA): BVU17_11190, BVU17_11195.
  4-Amino-5-aminomethyl-2-methylpyrimidine => 4-Amino-5-hydroxymethyl-2-methylpyrimidine. 4-Amino-5-aminomethyl-2-methylpyrimidine + H2O <=> 4-Amino-5-hydroxymethyl-2-methylpyrimidine + Ammonia (R09993, EC 3.5.99.2). Catalysed by thiaminase (transcriptional activator TenA): BVU17_11190, BVU17_11195.

## Compounds on the reference map, across all species
NAD+; Pyridoxal phosphate; Pyruvate; Glycine; Thiamin diphosphate; L-Tyrosine; L-Cysteine; D-Glyceraldehyde 3-phosphate; Thiamine; Thiamin monophosphate; 4-Amino-5-hydroxymethyl-2-methylpyrimidine; Thiamine acetic acid; Thiamin triphosphate; Aminoimidazole ribotide; 5-(2-Hydroxyethyl)-4-methylthiazole; 4-Methyl-5-(2-phosphooxyethyl)thiazole; 4-Amino-2-methyl-5-(phosphooxymethyl)pyrimidine; 4-Amino-5-hydroxymethyl-2-methylpyrimidine diphosphate; Thiamine aldehyde; 1-Deoxy-D-xylulose 5-phosphate; Iminoglycine; Sulfur-carrier protein; [Enzyme]-cysteine; [Enzyme]-S-sulfanylcysteine; Adenylyl-[sulfur-carrier protein]; Thiocarboxy-[sulfur-carrier protein]; N-Formyl-4-amino-5-aminomethyl-2-methylpyrimidine; 2-[(2R,5Z)-2-Carboxy-4-methylthiazol-5(2H)-ylidene]ethyl phosphate; 2-(2-Carboxy-4-methylthiazol-5-yl)ethyl phosphate; 4-Amino-5-aminomethyl-2-methylpyrimidine; ADP-5-ethyl-4-methylthiazole-2-carboxylate

## Modules complete in this genome
  Thiamine biosynthesis, archaea, AIR (+ NAD+) => TMP/TPP (M00896)

## Related pathways
  Glycolysis / Gluconeogenesis; Purine metabolism; Glycine, serine and threonine metabolism; Cysteine and methionine metabolism; Phenylalanine, tyrosine and tryptophan biosynthesis; Vitamin B6 metabolism
